AGORA2 Lachnospiraceae nov ERR1022402: Phenylalanine metabolism
Organism: Lachnospiraceae nov ERR1022402
9 reactions and 13 genes.
Reactions are grouped by the subsystem they have in other AGORA2 strains.

- D-Erythrose 4-phosphate + H2O + Phosphoenolpyruvate -> 2-Dehydro-3-deoxy-D-arabino-heptonate 7-phosphate + phosphate in the cytoplasm. 3-deoxy-D-arabino-heptulosonate 7-phosphate synthetase (EC 4.1.2.15), encoded by ERR1022402.contigs.RAST.CDS.1995 and unknown gene and ERR1022402.contigs.RAST.CDS.2290. MetaNetX MNXR1486.
- 2-Dehydro-3-deoxy-D-arabino-heptonate 7-phosphate -> 3-Dehydroquinate + phosphate in the cytoplasm. 3-dehydroquinate synthase (EC 4.2.3.4), encoded by ERR1022402.contigs.RAST.CDS.2651. MetaNetX MNXR1594.
- 3-Dehydroquinate -> 3-Dehydroshikimate + H2O in the cytoplasm. 3-dehydroquinate dehydratase, irreversible (EC 4.2.1.10), encoded by ERR1022402.contigs.RAST.CDS.1998 or ERR1022402.contigs.RAST.CDS.1813. MetaNetX MNXR55233.
- 3-Dehydroshikimate + H+ + NADPH <-> NADP+ + Shikimate in the cytoplasm. shikimate dehydrogenase (EC 1.1.1.25), encoded by ERR1022402.contigs.RAST.CDS.1500 or ERR1022402.contigs.RAST.CDS.1996. MetaNetX MNXR55917.
- ATP + Shikimate -> ADP + H+ + Shikimate 5-phosphate in the cytoplasm. shikimate kinase (EC 2.7.1.71), encoded by ERR1022402.contigs.RAST.CDS.1658 or ERR1022402.contigs.RAST.CDS.1999. MetaNetX MNXR4842.
- Phosphoenolpyruvate + Shikimate 5-phosphate <-> 5-O-(1-Carboxyvinyl)-3-phosphoshikimate + phosphate in the cytoplasm. 3-phosphoshikimate 1-carboxyvinyltransferase (EC 2.5.1.19), encoded by ERR1022402.contigs.RAST.CDS.2288. MetaNetX MNXR4464.
- 5-O-(1-Carboxyvinyl)-3-phosphoshikimate -> chorismate + phosphate in the cytoplasm. chorismate synthase (EC 4.2.3.5), encoded by ERR1022402.contigs.RAST.CDS.553. MetaNetX MNXR1160.
- L-Arogenate + Oxaloacetate <-> L-aspartate + Prephenate in the cytoplasm. L-arogenate:2-oxoglutarate aminotransferase (EC 2.6.1.57), encoded by ERR1022402.contigs.RAST.CDS.1522. MetaNetX MNXR8691.
- 2-Oxoglutarate + L-phenylalanine <-> L-glutamate + keto-phenylpyruvate in the cytoplasm. Phenylalanine Transaminase (EC 2.6.1.1, 2.6.1.42, 2.6.1.5, 2.6.1.57, 2.6.1.58, 2.6.1.9), encoded by ERR1022402.contigs.RAST.CDS.1522 or (unknown gene and ERR1022402.contigs.RAST.CDS.826). Rhea 25155; KEGG R00694; MetaNetX MNXR102631.

Genes: ERR1022402.contigs.RAST.CDS.553, ERR1022402.contigs.RAST.CDS.1995, ERR1022402.contigs.RAST.CDS.2290, ERR1022402.contigs.RAST.CDS.2651, ERR1022402.contigs.RAST.CDS.1998, ERR1022402.contigs.RAST.CDS.1813, ERR1022402.contigs.RAST.CDS.1522, ERR1022402.contigs.RAST.CDS.826, ERR1022402.contigs.RAST.CDS.2288, ERR1022402.contigs.RAST.CDS.1500, ERR1022402.contigs.RAST.CDS.1996, ERR1022402.contigs.RAST.CDS.1658, ERR1022402.contigs.RAST.CDS.1999